XMP biosynthesis via de novo pathway in Pseudoalteromonas piratica

Class: Purine metabolism. Proteins placed by automatic annotation (unreviewed entries).

Sub-pathway: XMP from IMP
Step 1 of 1: IMP dehydrogenase (EC 1.1.1.205). Genes: guaB (OM33_14695, A0A0A7EJU2)
  IMP + NAD(+) + H2O = XMP + NADH + H(+) [RHEA:11708]
